Riboflavin biosynthesis in Flavobacterium tibetense

Class: Cofactor biosynthesis. Proteins placed by automatic annotation (unreviewed entries).

Sub-pathway: 2-hydroxy-3-oxobutyl phosphate from D-ribulose 5-phosphate
Step 1 of 1: 3,4-dihydroxy-2-butanone-4-phosphate synthase (EC 4.1.99.12). Genes: ribB (DPN68_10995, A0A365P054)
  D-ribulose 5-phosphate = (2S)-2-hydroxy-3-oxobutyl phosphate + formate + H(+) [RHEA:18457]

Sub-pathway: 5-amino-6-(D-ribitylamino)uracil from GTP
Step 2 of 4: diaminohydroxyphosphoribosylaminopyrimidine deaminase (EC 3.5.4.26); 5-amino-6-(5-phosphoribosylamino)uracil reductase (EC 1.1.1.193). Genes: ribD (DPN68_03555, A0A365P3Y2)
  2,5-diamino-6-hydroxy-4-(5-phosphoribosylamino)-pyrimidine + H2O + H(+) = 5-amino-6-(5-phospho-D-ribosylamino)uracil + NH4(+) [RHEA:21868]
  5-amino-6-(5-phospho-D-ribitylamino)uracil + NADP(+) = 5-amino-6-(5-phospho-D-ribosylamino)uracil + NADPH + H(+) [RHEA:17845]

Sub-pathway: riboflavin from 2-hydroxy-3-oxobutyl phosphate and 5-amino-6-(D-ribitylamino)uracil
Step 1 of 2: 6,7-dimethyl-8-ribityllumazine synthase (EC 2.5.1.78). Genes: ribH (DPN68_04990, A0A365P2M6)
  (2S)-2-hydroxy-3-oxobutyl phosphate + 5-amino-6-(D-ribitylamino)uracil = 6,7-dimethyl-8-(1-D-ribityl)lumazine + phosphate + 2 H2O + H(+) [RHEA:26152]
